AGORA2 Bradyrhizobium japonicum USDA 110: Pyrimidine synthesis
Organism: Bradyrhizobium japonicum USDA 110
9 reactions and 14 genes.

reaction | equation | compartment | EC | gene rule | PMID
CBPS: Carbamoyl-Phosphate Synthase (Glutamine-Hydrolysing) | 2 ATP + L-glutamine + Water + Bicarbonate → 2 ADP + Carbamoyl phosphate + L-glutamate + 2 proton + hydrogenphosphate | cytosol | 6.3.5.5 | 224911.5.7578_4.peg or 224911.5.7586_1.peg | -
ASPCT: aspartate carbamoyltransferase | L-aspartate + Carbamoyl phosphate → N-Carbamoyl-L-aspartate + proton + hydrogenphosphate | cytosol | 2.1.3.2 | 224911.5.5178_5.peg | -
DHORTS: Dihydroorotase | (S)-dihydroorotate + Water ⇌ N-Carbamoyl-L-aspartate + proton | cytosol | 3.5.2.3 | 224911.5.2517_6.peg or 224911.5.5179_6.peg | -
CTPS2: CTP Synthase (Glutamine) | ATP + L-glutamine + Water + UTP → ADP + CTP + L-glutamate + 2 proton + hydrogenphosphate | cytosol | 6.3.4.2 | 224911.5.4883_19.peg | -
DHORD2: dihydoorotic acid dehydrogenase (quinone8) | (S)-dihydroorotate + Ubiquinone-8 → Orotate + Ubiquinol-8 | cytosol | 1.3.5.2 | 224911.5.1180_12.peg | -
OROTPT: Orotidine-5-phosphate pyrophosphate phosphoribosyltransferase | Orotate + 5-Phospho-alpha-D-ribose 1-diphosphate → Orotidine 5-phosphate + Diphosphate | cytosol | 2.4.2.10 | 224911.5.8370_13.peg | -
OMPDC: Orotidine-5-Phosphate Decarboxylase | proton + Orotidine 5-phosphate → Carbon dioxide + UMP | cytosol | 4.1.1.23 | 224911.5.704_14.peg | -
DHORD5: dihydroorotic acid (menaquinone-8) | (S)-dihydroorotate + Menaquinone 8 → Menaquinol 8 + Orotate | cytosol | 1.3.5.2 | 224911.5.1180_12.peg | -
YUMPS: yUMP synthetase | alpha-D-Ribose 5-phosphate + uracil ⇌ Water + Pseudouridine 5-phosphate | cytosol | 4.2.1.70 | (truA and truB) or (AAV28_RS23640 and unknown genes and AAV28_RS33730 and AAV28_RS34530) | -